Phosphatidylcholine biosynthesis in Cucumis melo

Class: Phospholipid metabolism. Proteins placed by automatic annotation (unreviewed entries).

Member: phosphatidyl-N-methylethanolamine N-methyltransferase (EC 2.1.1.71). Genes: LOC103502819 (A0A1S3CPQ5)
  a 1,2-diacyl-sn-glycero-3-phospho-N,N-dimethylethanolamine + S-adenosyl-L-methionine = a 1,2-diacyl-sn-glycero-3-phosphocholine + S-adenosyl-L-homocysteine + H(+) [RHEA:32739]
  a 1,2-diacyl-sn-glycero-3-phospho-N-methylethanolamine + S-adenosyl-L-methionine = a 1,2-diacyl-sn-glycero-3-phospho-N,N-dimethylethanolamine + S-adenosyl-L-homocysteine + H(+) [RHEA:32735]
